Tetrahydrofolate biosynthesis in Micrococcus endophyticus

Class: Cofactor biosynthesis. Proteins placed by automatic annotation (unreviewed entries).

Sub-pathway: 2-amino-4-hydroxy-6-hydroxymethyl-7,8-dihydropteridine diphosphate from 7,8-dihydroneopterin triphosphate
Step 3 of 4: dihydroneopterin aldolase (EC 4.1.2.25). Genes: HDA33_001855 (A0A7W9JK06)
  7,8-dihydroneopterin = 6-hydroxymethyl-7,8-dihydropterin + glycolaldehyde [RHEA:10540]
Step 4 of 4: 2-amino-4-hydroxy-6-hydroxymethyldihydropteridine diphosphokinase (EC 2.7.6.3). Genes: HDA33_001854 (A0A7W9JJX9)
  6-hydroxymethyl-7,8-dihydropterin + ATP = (7,8-dihydropterin-6-yl)methyl diphosphate + AMP + H(+) [RHEA:11412]

Sub-pathway: 7,8-dihydrofolate from 2-amino-4-hydroxy-6-hydroxymethyl-7,8-dihydropteridine diphosphate and 4-aminobenzoate
Step 1 of 2: dihydropteroate synthase (EC 2.5.1.15). Genes: HDA33_001856 (A0A7W9JK04)
  (7,8-dihydropterin-6-yl)methyl diphosphate + 4-aminobenzoate = 7,8-dihydropteroate + diphosphate [RHEA:19949]

Sub-pathway: 5,6,7,8-tetrahydrofolate from 7,8-dihydrofolate
Step 1 of 1: dihydrofolate reductase (EC 1.5.1.3). Genes: HDA33_000118 (A0A7W9JH72)
  (6S)-5,6,7,8-tetrahydrofolate + NADP(+) = 7,8-dihydrofolate + NADPH + H(+) [RHEA:15009]
